5-methoxycarbonylmethyl-2-thiouridine-tRNA biosynthesis in Columbina picui

Class: tRNA modification. Proteins placed by automatic annotation (unreviewed entries).

Other members. Genes: Elp4 (COLPIC_R09519, A0A7K4RHZ8), Elp2 (COLPIC_R09837, A0A7K4RR25), Elp1 (COLPIC_R10188, A0A7K4RZT2), Urm1 (COLPIC_R11928, A0A7K4SCV4)
